Valine, leucine, and isoleucine metabolism in Paenisporosarcina sp TG 14
Subsystem of AGORA2 Paenisporosarcina sp TG 14, a genome-scale metabolic model of Paenisporosarcina sp TG 14, version 2.01. It holds 39 reactions and 52 genes.
Reactions are grouped by the subsystem they have in other AGORA2 strains.

reaction | equation | compartment | EC | gene rule | PMID
(R)-2,3-Dihydroxy-3-methylpentanoate:NADP+ oxidoreductase | (R)-2,3-Dihydroxy-3-methylpentanoate + NADP+ ⇌ (R)-3-Hydroxy-3-methyl-2-oxopentanoate + H+ + NADPH | cytoplasm | 1.1.1.86 | C406_RS0110425 | -
(S)-2-Aceto-2-hydroxybutanoate isomerase | (S)-2-Aceto-2-hydroxybutanoate ⇌ (R)-3-Hydroxy-3-methyl-2-oxopentanoate | cytoplasm | 1.1.1.86, 5.4.99.3 | C406_RS0110425 | -
(S)-2-methylbutanoyl-CoA:enzyme N6-(dihydrolipoyl)lysine S-(2-methylbutanoyl)transferase | 2-methylbutanoyl-CoA(4-) + dihydrolipoamide ⇌ S-(2-Methylbutanoyl)-dihydrolipoamide + CoA | cytoplasm | 2.3.1.168 | C406_RS0101065 or C406_RS0107820 | -
3-methylbutanoyl-CoA:enzyme N6-(dihydrolipoyl)lysine | dihydrolipoamide + Isovaleryl-CoA ⇌ S-(2-Methylbutanoyl)-dihydrolipoamide + CoA | cytoplasm | 2.3.1.168 | C406_RS0101065 or C406_RS0107820 | -
LPAMMBT2 | 2-Methyl-1-hydroxybutyl-TPP + lipoamide ⇌ S-(2-Methylbutanoyl)-dihydrolipoamide + Thiamine diphosphate | cytoplasm | 1.2.4.4 | (C406_RS0101055 or C406_RS0107830) and (C406_RS0107825 or C406_RS0101060) | -
Branched-chain alpha-keto acid dehydrogenase, E1 component, beta subunit (EC 1.2.4.4) | 3-methyl-2-oxobutanoate + H+ + Thiamine diphosphate → 2-Methyl-1-hydroxypropyl-TPP + CO2 | cytoplasm | 1.2.4.4 | (C406_RS0101060 or C406_RS0107825) and (C406_RS0107830 or C406_RS0101055) | -
LPAMMPT | 2-Methyl-1-hydroxypropyl-TPP + lipoamide ⇌ S-(2-Methylpropanoyl)-dihydrolipoamide + Thiamine diphosphate | cytoplasm | 1.2.4.4 | (C406_RS0101055 or C406_RS0107830) and (C406_RS0101060 or C406_RS0107825) | -
2-methylpropanoyl-coa[c]:enzyme N6-(dihydrolipoyl)lysine | dihydrolipoamide + isobutyryl-CoA(4-) ⇌ S-(2-Methylpropanoyl)-dihydrolipoamide + CoA | cytoplasm | 2.3.1.168 | C406_RS0107820 or C406_RS0101065 | -
3 methyl 2 oxopentanoate decarboxylase | 3-methyl-2-oxopentanoate + H+ + Thiamine diphosphate → 2-Methyl-1-hydroxybutyl-TPP + CO2 | cytoplasm | 1.2.4.4 | (C406_RS0101060 or C406_RS0107825) and (C406_RS0101055 or C406_RS0107830) | -
4-methyl-2-oxopentanoate decarboxylase | 4-methyl-2-oxopentanoate + H+ + Thiamine diphosphate → 3-Methyl-1-hydroxybutyl-TPP + CO2 | cytoplasm | 1.2.4.4 | (C406_RS0101060 or C406_RS0107825) and (C406_RS0101055 or C406_RS0107830) | -
LPAMMBT | 3-Methyl-1-hydroxybutyl-TPP + lipoamide ⇌ S-(3-Methylbutanoyl)-dihydrolipoamide + Thiamine diphosphate | cytoplasm | 1.2.4.4 | (C406_RS0107825 or C406_RS0101060) and (C406_RS0101055 or C406_RS0107830) | -
(S)-2-Aceto-2-hydroxybutanoate pyruvate-lyase (carboxylating) | 2-Oxobutanoate + Hydroxy ethyl Thiamin diphosphate ⇌ (S)-2-Aceto-2-hydroxybutanoate + Thiamine diphosphate | cytoplasm | 2.2.1.6 | C406_RS0110435 and C406_RS0110430 | -
pyruvatethiamin diphosphate acetaldehydetransferase | H+ + Pyruvate + Thiamine diphosphate → CO2 + Hydroxy ethyl Thiamin diphosphate | cytoplasm | 2.2.1.6 | (C406_RS0110435 and C406_RS0110430) or (C406_RS0105075 and C406_RS0105080) | -
2-Acetolactate pyruvate-lyase (carboxylating) | (S)-2-Acetolactate + Thiamine diphosphate ⇌ Hydroxy ethyl Thiamin diphosphate + Pyruvate | cytoplasm | 2.2.1.6 | C406_RS0110435 and C406_RS0110430 | -
Lipoamide synthase | S-Acetyldihydrolipoamide + Thiamine diphosphate → Hydroxy ethyl Thiamin diphosphate + lipoamide | cytoplasm | 1.2.4.1 | C406_RS0105080 and C406_RS0105075 | -
(S)-2-methylbutanoyl-CoA:oxygen 2,3-oxidoreductase | 2 2-methylbutanoyl-CoA(4-) + O2 → 2 2-methylcrotonoyl-CoA(4-) + 2 H2O | cytoplasm | 1.3.8.1 | C406_RS0103175 or C406_RS0118710 or C406_RS0102815 or C406_RS0104980 or C406_RS0102760 or C406_RS0104630 or C406_RS0110770 or C406_RS0114275 or C406_RS0104990 or C406_RS0108225 or C406_RS0112260 or C406_RS0110070 | -
acyl-CoA dehydrogenase (Isobutiryl-CoA) | 2 isobutyryl-CoA(4-) + O2 → 2 2-Methylprop-2-enoyl-CoA + 2 H2O | cytoplasm | 1.3.8.1 | C406_RS0102760 or C406_RS0104630 or C406_RS0102815 or C406_RS0104980 or C406_RS0118710 or C406_RS0103175 or C406_RS0110070 or C406_RS0112260 or C406_RS0108225 or C406_RS0104990 or C406_RS0114275 or C406_RS0110770 | -
dihydroxy-acid dehydratase (2,3-dihydroxy-3-methylbutanoate) | (R)-2,3-Dihydroxy-3-methylbutanoate → 3-methyl-2-oxobutanoate + H2O | cytoplasm | 4.2.1.9 | C406_RS0113100 | -
3-methyl-2-oxobutanoate synthase | 3-Carboxy-3-hydroxy-4-methylpentanoate + CoA + H+ ⇌ 3-methyl-2-oxobutanoate + Acetyl-CoA + H2O | cytoplasm | 2.3.3.13, 4.1.3.12 | C406_RS0110420 | -
Valine dehydrogenase (NAD+) | H2O + NAD+ + L-valine ⇌ 3-methyl-2-oxobutanoate + H+ + NADH + Ammonium | cytoplasm | 1.4.1.23 | C406_RS0101050 or C406_RS0107845 | -
Valine Transaminase | 2-Oxoglutarate + L-valine ⇌ 3-methyl-2-oxobutanoate + L-glutamate | cytoplasm | 2.6.1.42, 2.6.1.6 | C406_RS0101495 or C406_RS0111205 | -
Isoleucine Transaminase | 2-Oxoglutarate + L-isoleucine ⇌ 3-methyl-2-oxopentanoate + L-glutamate | cytoplasm | 2.6.1.42 | C406_RS0111205 or C406_RS0101495 | -
Leucine Transaminase | 2-Oxoglutarate + L-leucine ⇌ 4-methyl-2-oxopentanoate + L-glutamate | cytoplasm | 2.6.1.42, 2.6.1.6, 2.6.1.67 | C406_RS0101495 or C406_RS0111205 | -
Dihydroxy-acid dehydratase (2,3-dihydroxy-3-methylpentanoate) | (R)-2,3-Dihydroxy-3-methylpentanoate → 3-methyl-2-oxopentanoate + H2O | cytoplasm | 4.2.1.9 | C406_RS0113100 | -
3 hydroxyisobutyrate dehydrogenase | 3-hydroxy-2-methylpropanoate + NAD+ → 2-methyl-3-oxopropanoate + H+ + NADH | cytoplasm | 1.1.1.31 | C406_RS0103185 or C406_RS0118705 or C406_RS0101855 or C406_RS0101015 | -
methylmalonate-semialdehyde dehydrogenase | 2-methyl-3-oxopropanoate + CoA + NAD+ → CO2 + NADH + Propanoyl-CoA | cytoplasm | 1.2.1.27 | C406_RS0110760 or C406_RS0104855 | -
3-isopropylmalate dehydrogenase (EC 1.1.1.85) | 3-Carboxy-2-hydroxy-4-methylpentanoate + NAD+ ⇌ 3-Carboxy-4-methyl-2-oxopentanoate + H+ + NADH | cytoplasm | 1.1.1.85 | C406_RS0110415 | -
3-isopropylmalate dehydratase | 3-Carboxy-2-hydroxy-4-methylpentanoate ⇌ 2-Isopropylmaleate + H2O | cytoplasm | 4.2.1.33 | C406_RS0110405 or C406_RS0110410 or (C406_RS0110410 and C406_RS0110405) | -
2-isopropylmalate hydratase | 2-Isopropylmaleate + H2O ⇌ 3-Carboxy-3-hydroxy-4-methylpentanoate | cytoplasm | 4.2.1.33 | C406_RS0110405 or C406_RS0110410 or (C406_RS0110410 and C406_RS0110405) | -
ketol-acid reductoisomerase (2,3-dihydroxy-3-methylbutanoate) | (R)-2,3-Dihydroxy-3-methylbutanoate + NADP+ ⇌ (S)-2-Acetolactate + H+ + NADPH | cytoplasm | 1.1.1.86 | C406_RS0110425 | -
(S)-2-Acetolactate isomerase | (S)-2-Acetolactate ⇌ 2-Oxo-3-hydroxyisovalerate | cytoplasm | 5.4.99.3, 1.1.1.86 | C406_RS0110425 | -
ketol-acid reductoisomerase (2,3-dihydroxy-3-methylbutanoate) | (R)-2,3-Dihydroxy-3-methylbutanoate + NADP+ ⇌ 2-Oxo-3-hydroxyisovalerate + H+ + NADPH | cytoplasm | 1.1.1.86 | C406_RS0110425 | -
L-leucine:NAD+ oxidoreductase(deaminating) irreversible | H2O + L-leucine + NAD+ → 4-methyl-2-oxopentanoate + H+ + NADH + Ammonium | cytoplasm | - | C406_RS0107845 or C406_RS0101050 | -
ile-L[c]:nad[c]+ oxidoreductase(deaminating) irreversible | H2O + L-isoleucine + NAD+ → 3-methyl-2-oxopentanoate + H+ + NADH + Ammonium | cytoplasm | - | C406_RS0107845 or C406_RS0101050 | -
2-Methylacetyl-CoA thiolase | 2-methylacetoacetyl-CoA(4-) + CoA → Acetyl-CoA + Propanoyl-CoA | cytoplasm | 2.3.1.16 | C406_RS0104970 or C406_RS0111160 or C406_RS0102775 or C406_RS0101020 or C406_RS0118700 or C406_RS0115950 or C406_RS0103180 or C406_RS0109650 | -
Methylcrotonyl-CoA carboxylase | 3-methylbut-2-enoyl-CoA(4-) + ATP + Bicarbonate ⇌ trans-3-methylglutaconyl-CoA(5-) + ADP + H+ + phosphate | cytoplasm | 6.4.1.4 | C406_RS0104195 and C406_RS0104185 | -
(S)-3-Hydroxy-3-methylglutaryl-CoA hydro-lyase | Hydroxymethylglutaryl-CoA ⇌ trans-3-methylglutaconyl-CoA(5-) + H2O | cytoplasm | 4.2.1.18 | C406_RS0101025 | -
methylmalonate-semialdehyde dehydrogenase (malonic semialdehyde) | CoA + 3-oxopropanoate + NAD+ → Acetyl-CoA + CO2 + NADH | cytoplasm | 1.2.1.27 | C406_RS0110760 or C406_RS0104855 | -
3-oxoacid CoA-transferase (Succinyl-CoA: acetoacetate) | Acetoacetate + Succinyl-CoA → Acetoacetyl-CoA + Succinate | cytoplasm | 2.8.3.5 | C406_RS0107430 or C406_RS0107435 or C406_RS0115940 | -